A KEGG organism pathway
Organism: Tabrizicola piscis (Prokaryotes > Bacteria > Alphaproteobacteria > Tabrizicola)
Projected from a reference pathway through KEGG orthologs, so not all of it need apply to this organism.

Reaction sequence 1:
(1) D-Glucuronate <=> D-Fructuronate (R01482, EC 5.3.1.12). Catalysed by glucuronate isomerase: EI545_11295.
(2) D-Fructuronate <=> D-Mannonate. D-Mannonate + NAD+ <=> D-Fructuronate + NADH + H+ (R02454, EC 1.1.1.57). Catalysed by fructuronate reductase: EI545_11330.
(3) D-Mannonate <=> 2-Dehydro-3-deoxy-D-gluconate. D-Mannonate <=> 2-Dehydro-3-deoxy-D-gluconate + H2O (R05606, EC 4.2.1.8). Catalysed by mannonate dehydratase: uxuA (EI545_11335).
(4) 2-Dehydro-3-deoxy-D-gluconate <=> 2-Dehydro-3-deoxy-6-phospho-D-gluconate. ATP + 2-Dehydro-3-deoxy-D-gluconate <=> ADP + 2-Dehydro-3-deoxy-6-phospho-D-gluconate (R01541, EC 2.7.1.45). Catalysed by 2-dehydro-3-deoxygluconokinase: EI545_11285.
(5) 2-Dehydro-3-deoxy-6-phospho-D-gluconate <=> Pyruvate + D-Glyceraldehyde 3-phosphate. 2-Dehydro-3-deoxy-6-phospho-D-gluconate <=> D-Glyceraldehyde 3-phosphate + Pyruvate (R05605, EC 4.1.2.14). Catalysed by 2-dehydro-3-deoxyphosphogluconate aldolase / (4S)-4-hydroxy-2-oxoglutarate aldolase: eda (EI545_01005).

Further reactions:
* UDP-glucose <=> UDP-glucuronate. UDP-glucose + H2O + 2 NAD+ <=> UDP-glucuronate + 2 NADH + 2 H+ (R00286, EC 1.1.1.22). Catalysed by UDPglucose 6-dehydrogenase: EI545_05835.
* Xylitol <=> D-Xylulose. Xylitol + NAD+ <=> D-Xylulose + NADH + H+ (R01896, EC 1.1.1.14). Catalysed by L-iditol 2-dehydrogenase: EI545_04095.
* D-Xylulose <=> D-Xylulose 5-phosphate. ATP + D-Xylulose <=> ADP + D-Xylulose 5-phosphate (R01639, EC 2.7.1.17). Catalysed by xylulokinase: EI545_03685, xylB (EI545_10185).
* D-Glucose 1-phosphate => UDP-glucose. UTP + D-Glucose 1-phosphate <=> Diphosphate + UDP-glucose (R00289, EC 2.7.7.9). Catalysed by UTP--glucose-1-phosphate uridylyltransferase: EI545_04380, galU (EI545_10485).
* D-Galacturonate <=> D-Tagaturonate (R01983, EC 5.3.1.12). Catalysed by glucuronate isomerase: EI545_11295.
* D-Xylonate <=> 2-Dehydro-3-deoxy-D-xylonate. D-Xylonate <=> 2-Dehydro-3-deoxy-D-xylonate + H2O (R02429, EC 4.2.1.82). Catalysed by xylonate dehydratase: EI545_14905.
* 2,5-Dioxopentanoate => 2-Oxoglutarate. 2,5-Dioxopentanoate + NADP+ + H2O <=> 2-Oxoglutarate + NADPH + H+ (R00264, EC 1.2.1.26). Catalysed by 2,5-dioxopentanoate dehydrogenase: EI545_06565.
* D-Xylose <=> D-Xylulose (R01432, EC 5.3.1.5). Catalysed by xylose isomerase: EI545_03710, xylA (EI545_10190).
* D-Xylulose <=> D-Lyxose (R01898, EC 5.3.1.15). Catalysed by D-lyxose ketol-isomerase: EI545_20250.
* 5-Dehydro-4-deoxy-D-glucuronate <=> (4S)-4,6-Dihydroxy-2,5-dioxohexanoate (R04383, EC 5.3.1.17). Catalysed by 4-deoxy-L-threo-5-hexosulose-uronate ketol-isomerase: EI545_11320.
* 4-Deoxy-L-threo-hex-4-enopyranuronate <=> 5-Dehydro-4-deoxy-D-glucuronate (R13196, EC 4.2.99.25). Catalysed by unsaturated pyranuronate lyase: EI545_11315.
* 2-Dehydro-3-deoxy-D-gluconate <=> (4S)-4,6-Dihydroxy-2,5-dioxohexanoate. 2-Dehydro-3-deoxy-D-gluconate + NAD+ <=> (4S)-4,6-Dihydroxy-2,5-dioxohexanoate + NADH + H+ (R01542, EC 1.1.1.127). Catalysed by 2-dehydro-3-deoxy-D-gluconate 5-dehydrogenase: kduD (EI545_11325), EI545_19120.
* D-Ribulose 5-phosphate <=> D-Xylulose 5-phosphate (R01529, EC 5.1.3.1). Catalysed by ribulose-phosphate 3-epimerase: EI545_00155.

Name of this pathway: Pentose and glucuronate interconversions - Tabrizicola piscis
KEGG pathway taw00040
Class: Metabolism > Carbohydrate metabolism

Modules complete in this genome:
* Glucuronate degradation, glucuronate => pyruvate + glyceraldehyde-3P (M00061)
